Organism: Cochlearius cochlearius. Proteins placed by automatic annotation (unreviewed entries).

Other members. Genes: Th_0 (COCCOC_R06389, A0A7K8PD16)

Pathway: dopamine biosynthesis (catecholamine biosynthesis) in Cochlearius cochlearius.
